Glycolysis/gluconeogenesis in Bacillus sp 7 6 55CFAA CT2
Subsystem of AGORA2 Bacillus sp 7 6 55CFAA CT2, a genome-scale metabolic model of Bacillus sp 7 6 55CFAA CT2, version 2.01. It holds 33 reactions and 37 genes.

- H2O + Salicin 6-phosphate => 2-(Hydroxymethyl)phenol + D-Glucose 6-phosphate in the cytosol. 6-phospho-beta-glucosidase (EC 3.2.1.86), encoded by HMPREF1014_RS22140.
- D-Glucose 6-phosphate <=> beta-D-glucose 6-phosphate in the cytosol. alpha-D-Glucose 6-phosphate ketol-isomerase (EC 5.3.1.9), encoded by HMPREF1014_RS23595.
- beta-D-glucose 6-phosphate <=> D-Fructose 6-phosphate in the cytosol. beta-D-Glucose 6-phosphate ketol-isomerase (EC 5.3.1.9), encoded by HMPREF1014_RS23595.
- ATP + D-Fructose 6-phosphate => ADP + D-Fructose 1,6-bisphosphate + H+ in the cytosol. Phosphofructokinase (EC 2.7.1.11), encoded by HMPREF1014_RS01460.
- D-Fructose 1,6-bisphosphate <=> Dihydroxyacetone phosphate + Glyceraldehyde 3-phosphate in the cytosol. Fructose-Bisphosphate Aldolase (EC 4.1.2.13), encoded by HMPREF1014_RS21470.
- Dihydroxyacetone phosphate <=> Glyceraldehyde 3-phosphate in the cytosol. Triose-Phosphate Isomerase (EC 5.3.1.1), encoded by HMPREF1014_RS22540.
- Glyceraldehyde 3-phosphate + H2O + NADP+ => 3-Phospho-D-glycerate + 2 H+ + NADPH in the cytosol. glyceraldehyde-3-phosphate dehydrogenase (NADP+) irreversible, encoded by HMPREF1014_RS16295.
- 3-Phospho-D-glycerate + ATP <=> 3-Phospho-D-glyceroyl phosphate + ADP in the cytosol. Phosphoglycerate Kinase (EC 2.7.2.3), encoded by HMPREF1014_RS22535.
- Glyceraldehyde 3-phosphate + NAD+ + phosphate <=> 3-Phospho-D-glyceroyl phosphate + H+ + NADH in the cytosol. Glyceraldehyde-3-Phosphate Dehydrogenase (EC 1.2.1.12, 1.2.1.59), encoded by HMPREF1014_RS22530.
- Glyceraldehyde 3-phosphate + NADP+ + phosphate <=> 3-Phospho-D-glyceroyl phosphate + H+ + NADPH in the cytosol. D-Glyceraldehyde-3-phosphate:NADP+ oxidoreductase(phosphorylating) (EC 1.2.1.13, 1.2.1.59), encoded by HMPREF1014_RS01545.
- D-Glycerate 2-phosphate <=> 3-Phospho-D-glycerate in the cytosol. Phosphoglycerate Mutase (EC 5.4.2.1, 5.4.2.11, 5.4.2.12), encoded by HMPREF1014_RS12090 or HMPREF1014_RS22545.
- D-Fructose 1,6-bisphosphate + H2O => D-Fructose 6-phosphate + phosphate in the cytosol. Fructose-Bisphosphatase (EC 3.1.3.11), encoded by HMPREF1014_RS23230 or HMPREF1014_RS21480.
- D-Glucose 6-phosphate <=> D-Fructose 6-phosphate in the cytosol. Glucose-6-Phosphate Isomerase (EC 5.3.1.9), encoded by HMPREF1014_RS23595.
- H2O + Salicin 6-phosphate => 2-(Hydroxymethyl)phenol + beta-D-glucose 6-phosphate in the cytosol. Salicin 6 phosphate glucohydrolase (EC 3.2.1.86), encoded by HMPREF1014_RS22140.
- Arbutin 6-phosphate + H2O => D-Glucose 6-phosphate + Hydroquinone in the cytosol. Arbutin 6-phosphate glucohydrolase (EC 3.2.1.86), encoded by HMPREF1014_RS22140.
- Arbutin 6-phosphate + H2O => beta-D-glucose 6-phosphate + Hydroquinone in the cytosol. Arbutin 6-phosphate glucohydrolase (EC 3.2.1.86), encoded by HMPREF1014_RS22140.
- Ethanol + NAD+ <=> Acetaldehyde + H+ + NADH in the cytosol. alcohol dehydrogenase (ethanol) (EC 1.1.1.1, 1.1.1.71), encoded by HMPREF1014_RS13260 or HMPREF1014_RS02555 or HMPREF1014_RS11175.
- Acetaldehyde + H2O + NAD+ => Acetate + 2 H+ + NADH in the cytosol. Aldehyde Dehydrogenase (Acetaldehyde, NAD) (EC 1.2.1.3, 1.2.1.5), encoded by HMPREF1014_RS06660 or HMPREF1014_RS18360.
- Acetate + ATP + CoA => Acetyl-CoA + AMP + Diphosphate in the cytosol. Acetyl Coenzyme A Synthetase (EC 6.2.1.1), encoded by HMPREF1014_RS01135.
- S-Acetyldihydrolipoamide + CoA <=> Acetyl-CoA + dihydrolipoamide in the cytosol. pyruvate dehydrogenase (dihydrolipoamide) reversible (EC 2.3.1.12), encoded by HMPREF1014_RS04605 or HMPREF1014_RS13850.
- dihydrolipoamide + NAD+ => H+ + lipoamide + NADH in the cytosol. pyruvate dehydrogenase (dihydrolipoamide dehydrogenase) (EC 1.8.1.4), encoded by HMPREF1014_RS03605 or HMPREF1014_RS04610 or HMPREF1014_RS13845.
- Acetaldehyde + Thiamine diphosphate <=> Hydroxy ethyl Thiamin diphosphate in the cytosol. Thiamin diphosphate carboxylase, encoded by HMPREF1014_RS12080.
- D-Glyceraldehyde + H2O + NAD+ => D-glycerate + 2 H+ + NADH in the cytosol. aldehyde dehydrogenase D glyceraldehyde NAD, encoded by HMPREF1014_RS18360 or HMPREF1014_RS06660.
- 6-Phospho-beta-D-glucosyl-(1,4)-D-glucose + H2O => D-Glucose 6-phosphate + D-glucose in the cytosol. 6-phospho-beta-glucosidase (EC 3.2.1.86), encoded by HMPREF1014_RS22140.
- ATP + D-glucose => ADP + D-Glucose 6-phosphate + H+ in the cytosol. Hexokinase (D-Glucose:ATP) (EC 2.7.1.1, 2.7.1.2), encoded by HMPREF1014_RS03090.
- D-Glycerate 2-phosphate <=> H2O + Phosphoenolpyruvate in the cytosol. Enolase (EC 4.2.1.11), encoded by HMPREF1014_RS22550.
- ADP + H+ + Phosphoenolpyruvate => ATP + Pyruvate in the cytosol. Pyruvate Kinase (EC 2.7.1.40), encoded by HMPREF1014_RS01465 or HMPREF1014_RS08210.
- L-lactate + NAD+ <=> H+ + NADH + Pyruvate in the cytosol. L-Lactate Dehydrogenase (EC 1.1.1.27), encoded by HMPREF1014_RS00085 or HMPREF1014_RS09670 or HMPREF1014_RS24020 or HMPREF1014_RS23070.
- ATP + H2O + Pyruvate => AMP + 2 H+ + Phosphoenolpyruvate + phosphate in the cytosol. phosphoenolpyruvate synthase (EC 2.7.9.2), encoded by HMPREF1014_RS15475.
- ATP + D-Fructose 1-phosphate => ADP + D-Fructose 1,6-bisphosphate + H+ in the cytosol. fructose-1-phosphate kinase (EC 2.7.1.56), encoded by unknown gene and HMPREF1014_RS05880.
- ATP + D-Glucose 1-phosphate + H+ => ADP alpha-D-glucoside(2-) + Diphosphate in the cytosol. glucose-1-phosphate adenylyltransferase (EC 2.7.7.27), encoded by HMPREF1014_RS00110 and HMPREF1014_RS00105.
- ATP + beta D-glucose => ADP + beta-D-glucose 6-phosphate + H+ in the cytosol. ATPD-glucose 6-phosphotransferase (EC 2.7.1.1), encoded by HMPREF1014_RS03090.
- ATP + D-Tagatose 6-phosphate => ADP + H+ + D-Tagatose 1,6-biphosphate in the cytosol. Phosphofructokinase (EC 2.7.1.11), encoded by (HMPREF1014_RS05880 and unknown gene) or HMPREF1014_RS01460.

Genes: HMPREF1014_RS22140, HMPREF1014_RS01135, HMPREF1014_RS13260, HMPREF1014_RS02555, HMPREF1014_RS11175, HMPREF1014_RS06660, HMPREF1014_RS18360, HMPREF1014_RS16295, HMPREF1014_RS22550, HMPREF1014_RS21470, HMPREF1014_RS23230, HMPREF1014_RS21480, HMPREF1014_RS05880, HMPREF1014_RS23595, HMPREF1014_RS22530, HMPREF1014_RS01545, HMPREF1014_RS00110, HMPREF1014_RS00105, HMPREF1014_RS03090, HMPREF1014_RS00085, HMPREF1014_RS09670, HMPREF1014_RS24020, HMPREF1014_RS23070, HMPREF1014_RS04605, HMPREF1014_RS13850, HMPREF1014_RS03605, HMPREF1014_RS04610, HMPREF1014_RS13845, HMPREF1014_RS01460, HMPREF1014_RS22535, HMPREF1014_RS12090, HMPREF1014_RS22545, HMPREF1014_RS15475, HMPREF1014_RS01465, HMPREF1014_RS08210, HMPREF1014_RS12080, HMPREF1014_RS22540